Organism: Citricoccus muralis. Proteins placed by automatic annotation (unreviewed entries).

Sub-pathway: CoA from (R)-pantothenate
Step 1 of 5: pantothenate kinase (EC 2.7.1.33). Genes: coaA (C8E99_1611, A0A3D9LCA7)
  (R)-pantothenate + ATP = (R)-4'-phosphopantothenate + ADP + H(+) [RHEA:16373]
Step 3 of 5: phosphopantothenoylcysteine decarboxylase (EC 4.1.1.36); phosphopantothenate--cysteine ligase (CTP) (EC 6.3.2.5). Genes: coaBC (C8E99_0987, A0A3D9LDE2)
  N-[(R)-4-phosphopantothenoyl]-L-cysteine + H(+) = (R)-4'-phosphopantetheine + CO2 [RHEA:16793]
  (R)-4'-phosphopantothenate + L-cysteine + CTP = N-[(R)-4-phosphopantothenoyl]-L-cysteine + CMP + diphosphate + H(+) [RHEA:19397]
Step 4 of 5: pantetheine-phosphate adenylyltransferase (EC 2.7.7.3). Genes: coaD (C8E99_0525, A0A3D9LAM7)
  (R)-4'-phosphopantetheine + ATP + H(+) = 3'-dephospho-CoA + diphosphate [RHEA:19801]
Step 5 of 5: dephospho-CoA kinase (EC 2.7.1.24). Genes: coaE (C8E99_0825, A0A3D9L9N7), coaE (C8E99_0824, A0A3D9LBH4)
  3'-dephospho-CoA + ATP = ADP + CoA + H(+) [RHEA:18245]

Pathway: coenzyme A biosynthesis (cofactor biosynthesis) in Citricoccus muralis.
